Regulon: GPECTOR_24g169 targets
Species: Gonium pectorale
Database: PlantRegMap
Method: promoter scan with the factor's binding motif, no further support

Genes with the motif in their promoter (117):
GPECTOR_109g207, GPECTOR_10g1083, GPECTOR_10g953, GPECTOR_112g260, GPECTOR_1134g405, GPECTOR_116g350, GPECTOR_11g184, GPECTOR_11g250, GPECTOR_129g561, GPECTOR_12g443, GPECTOR_14g66, GPECTOR_158g105, GPECTOR_15g385, GPECTOR_15g386, GPECTOR_15g450, GPECTOR_15g454, GPECTOR_1654g783, GPECTOR_16g752, GPECTOR_17g881, GPECTOR_17g961, GPECTOR_17g962, GPECTOR_184g270, GPECTOR_18g123, GPECTOR_18g137, GPECTOR_18g25,
GPECTOR_18g65, GPECTOR_18g68, GPECTOR_1g158, GPECTOR_1g159, GPECTOR_1g164, GPECTOR_1g28, GPECTOR_1g327, GPECTOR_1g382, GPECTOR_1g42, GPECTOR_1g599, GPECTOR_1g824, GPECTOR_20g470, GPECTOR_22g831, GPECTOR_22g906, GPECTOR_23g23, GPECTOR_24g182, GPECTOR_26g600, GPECTOR_28g809, GPECTOR_29g122, GPECTOR_29g16, GPECTOR_29g52, GPECTOR_29g62, GPECTOR_2g1099, GPECTOR_2g1100, GPECTOR_2g1167,
GPECTOR_2g1249, GPECTOR_2g1557, GPECTOR_2g943, GPECTOR_301g816, GPECTOR_30g199, GPECTOR_30g270, GPECTOR_32g479, GPECTOR_344g90, GPECTOR_35g939, GPECTOR_35g940, GPECTOR_36g48, GPECTOR_36g84, GPECTOR_37g229, GPECTOR_37g240, GPECTOR_37g246, GPECTOR_38g290, GPECTOR_38g318, GPECTOR_38g322, GPECTOR_38g323, GPECTOR_38g362, GPECTOR_39g435, GPECTOR_39g499, GPECTOR_3g245, GPECTOR_3g321, GPECTOR_3g80,
GPECTOR_40g566, GPECTOR_41g657, GPECTOR_41g692, GPECTOR_44g88, GPECTOR_45g150, GPECTOR_46g227, GPECTOR_49g531, GPECTOR_4g549, GPECTOR_4g817, GPECTOR_4g914, GPECTOR_5000g1288, GPECTOR_52g63, GPECTOR_53g110, GPECTOR_54g248, GPECTOR_55g266, GPECTOR_55g290, GPECTOR_569g605, GPECTOR_58g587, GPECTOR_5g203, GPECTOR_5g350, GPECTOR_607g685, GPECTOR_64g108, GPECTOR_65g206, GPECTOR_6g503, GPECTOR_6g504,
GPECTOR_6g540, GPECTOR_75g731, GPECTOR_75g750, GPECTOR_75g762, GPECTOR_77g7, GPECTOR_79g121, GPECTOR_7g1027, GPECTOR_7g1062, GPECTOR_7g1160, GPECTOR_7g966, GPECTOR_82g245, GPECTOR_82g246, GPECTOR_82g257, GPECTOR_8g367, GPECTOR_96g731, GPECTOR_96g732, GPECTOR_97g749
